Acetyl-CoA biosynthesis in Barnesiella intestinihominis YIT 11860

Class: Metabolic intermediate biosynthesis. Proteins placed by automatic annotation (unreviewed entries).

Sub-pathway: acetyl-CoA from acetate
Step 1 of 2: acetate kinase (EC 2.7.2.1). Genes: ackA (HMPREF9448_02129, K0WTY9)
  acetate + ATP = acetyl phosphate + ADP [RHEA:11352]
